One subsystem of Path2Models BMID000000141709, a genome-scale metabolic model of Brucella abortus (strain 2308): 40 reactions and 74 genes.
The model assigns no subsystems; reactions are grouped by the KEGG pathway of their KEGG reaction, so a group may be only a fragment of its pathway. Arrows are two-way because the pipeline did not curate directions.

reaction | equation | compartment | EC | gene rule | PMID
D-fructose-1,6-bisphosphate D-glyceraldehyde-3-phosphate-lyase (glycerone-phosphate-forming) | D-fructofuranose 1,6-bisphosphate(4-) ⇌ D-glyceraldehyde 3-phosphate + glycerone phosphate | intracellular | 4.1.2.13 | BAB2_0365 or MetaCyc_GJOQ_2384_MONOMER or MetaCyc_GJOQ_2609_MONOMER | -
D-glyceraldehyde-3-phosphate:NAD+ oxidoreductase (phosphorylating) | H(+) + NADH(2-) + 3-phosphonato-D-glyceroyl phosphate(4-) ⇌ D-glyceraldehyde 3-phosphate + NAD(+) + phosphate | intracellular | 1.2.1.12, 1.2.1.13, 1.2.1.59 | BAB1_1741 or MetaCyc_GJOQ_1784_MONOMER | -
D-glyceraldehyde-3-phosphate aldose-ketose-isomerase | glycerone phosphate ⇌ D-glyceraldehyde 3-phosphate | intracellular | 5.3.1.1 | BAB1_1161 or BAB2_0367 or MetaCyc_GJOQ_2611_MONOMER or MetaCyc_GJOQ_1183_MONOMER | -
D-glyceraldehyde-3-phosphate:NADP+ oxidoreductase (phosphorylating) | H(+) + 3-phosphonato-D-glyceroyl phosphate(4-) + NADPH ⇌ NADP(+) + D-glyceraldehyde 3-phosphate + phosphate | intracellular | 1.2.1.13, 1.2.1.59 | BAB1_1741 or MetaCyc_GJOQ_2063_MONOMER | -
D-glyceraldehyde 3-phosphate:NADP+ oxidoreductase | H2O + NADP(+) + D-glyceraldehyde 3-phosphate ⇌ 2 H(+) + 3-phospho-D-glycerate + NADPH | intracellular | 1.2.1.9 | MetaCyc_GJOQ_2063_MONOMER | -
2-Phospho-D-glycerate 2,3-phosphomutase | 3-phospho-D-glycerate ⇌ 2-phospho-D-glycerate | intracellular | 5.4.2.1, 5.4.2.4 | BAB1_0448 or BAB2_1013 or MetaCyc_GJOQ_455_MONOMER or MetaCyc_GJOQ_3267_MONOMER | -
2-phospho-D-glycerate hydro-lyase (phosphoenolpyruvate-forming) | H2O + phosphoenolpyruvate ⇌ 2-phospho-D-glycerate | intracellular | 4.2.1.11 | BAB1_1155 or MetaCyc_GJOQ_1177_MONOMER | -
ATP:3-phospho-D-glycerate 1-phosphotransferase | 3-phosphonato-D-glyceroyl phosphate(4-) + ADP ⇌ 3-phospho-D-glycerate + ATP | intracellular | 2.7.2.3 | BAB1_1742 or MetaCyc_GJOQ_1785_MONOMER | -
Acetaldehyde:NADP+ oxidoreductase | H2O + NADP(+) + acetaldehyde ⇌ 2 H(+) + acetate + NADPH | intracellular | 1.2.1.3, 1.2.1.4, 1.2.1.5 | BAB1_0211 or BAB2_0327 or BAB2_0566 or BAB2_0976 | -
Acetaldehyde:NAD+ oxidoreductase | H2O + acetaldehyde + NAD(+) ⇌ 2 H(+) + NADH(2-) + acetate | intracellular | 1.17.1.4, 1.2.1.18, 1.2.1.19, 1.2.1.21, 1.2.1.22, 1.2.1.24, 1.2.1.28, 1.2.1.3, 1.2.1.31, 1.2.1.32, 1.2.1.36, 1.2.1.39, 1.2.1.41, 1.2.1.46, 1.2.1.47, 1.2.1.48, 1.2.1.5, 1.2.1.69, 1.2.1.8, 1.5.1.12 | BAB1_0211 or BAB2_0327 or BAB2_0566 or BAB2_0976 or MetaCyc_GJOQ_2570_MONOMER or MetaCyc_GJOQ_3075_MONOMER or MetaCyc_GJOQ_3274_MONOMER or MetaCyc_GJOQ_3291_MONOMER or MetaCyc_GJOQ_3376_MONOMER or MetaCyc_GJOQ_1867_MONOMER or MetaCyc_GJOQ_2099_MONOMER | -
Acetate:CoA ligase (AMP-forming) | diphosphate(3-) + AMP + acetyl-CoA(4-) ⇌ CoA + acetate + ATP | intracellular | 6.2.1.1 | BAB1_1819 or MetaCyc_GJOQ_1863_MONOMER | -
Acetate:CoA ligase (ADP-forming) | CoA + acetate + ATP ⇌ acetyl-CoA(4-) + ADP + phosphate | intracellular | 6.2.1.13 | BAB1_1819 | -
acetyl-CoA:enzyme N6-(dihydrolipoyl)lysine S-acetyltransferase | dihydrolipoylprotein + acetyl-CoA(4-) ⇌ CoA + [Dihydrolipoyllysine-residue acetyltransferase] S-acetyldihydrolipoyllysine | intracellular | 2.3.1.12 | BAB1_1150 or BAB2_0032 or BAB2_1042 or BAB1_1149 or BAB1_1151 or BAB1_1152 or BAB1_1918 or BAB2_0712 | -
R03270 | H(+) + [Dihydrolipoyllysine-residue acetyltransferase] S-acetyldihydrolipoyllysine + Thiamine diphosphate ⇌ 2-Hydroxyethyl-ThPP + Enzyme N6-(lipoyl)lysine | intracellular | 1.2.4.1 | BAB1_1151 or BAB1_1152 or BAB1_1149 or BAB1_1150 or BAB1_1918 or BAB2_0032 or BAB2_0712 or BAB2_1042 | -
pyruvate:thiamin diphosphate acetaldehydetransferase (decarboxylating) | H(+) + H(+) + pyruvate + Thiamine diphosphate ⇌ CO(2) + 2-Hydroxyethyl-ThPP | intracellular | 1.2.4.1, 2.2.1.6, 4.1.1.1 | BAB1_1151 or BAB1_1152 or BAB1_1407 or BAB1_1408 or BAB2_0289 or BAB1_1149 or BAB1_1150 or BAB1_1918 or BAB2_0032 or BAB2_0712 or BAB2_1042 or MetaCyc_GJOQ_2772_MONOMER or MetaCyc_GJOQ_1173_MONOMER or MetaCyc_GJOQ_1174_MONOMER | -
pyruvate:ferredoxin 2-oxidoreductase (CoA-acetylating) | H(+) + CO(2) + reduced ferredoxin + acetyl-CoA(4-) ⇌ CoA + oxidized ferredoxin + pyruvate | intracellular | 1.2.7.-, 1.2.7.1 | BAB1_1149 or BAB1_1150 or BAB1_1151 or BAB1_1152 or BAB1_1918 or BAB2_0032 or BAB2_0712 or BAB2_1042 | -
ATP:pyruvate 2-O-phosphotransferase | pyruvate + ATP ⇌ H(+) + ADP + phosphoenolpyruvate | intracellular | 2.7.1.40 | BAB1_1761 or BAB1_0715 or MetaCyc_GJOQ_1804_MONOMER | -
ATP:oxaloacetate carboxy-lyase (transphosphorylating;phosphoenolpyruvate-forming) | CO(2) + ADP + phosphoenolpyruvate ⇌ ATP + oxaloacetate | intracellular | 4.1.1.49 | - | -
(S)-Lactate:NAD+ oxidoreductase | H(+) + NADH(2-) + pyruvate ⇌ (S)-lactate + NAD(+) | intracellular | 1.1.1.27 | BAB2_0315 or MetaCyc_GJOQ_1978_MONOMER | -
ethanol:NAD+ oxidoreductase | H(+) + NADH(2-) + acetaldehyde ⇌ ethanol + NAD(+) | intracellular | 1.1.1.1, 1.1.1.6, 1.1.1.71, 1.1.1.78 | BAB1_0128 or BAB1_0204 or BAB1_0871 or BAB2_0506 or BAB2_0821 | -
Ethanol:NADP+ oxidoreductase | H(+) + NADPH + acetaldehyde ⇌ ethanol + NADP(+) | intracellular | 1.1.1.1, 1.1.1.184, 1.1.1.191, 1.1.1.2, 1.1.1.21, 1.1.1.215, 1.1.1.263, 1.1.1.265, 1.1.1.283, 1.1.1.71, 1.1.1.72, 1.1.1.79, 1.1.1.91 | BAB1_0128 or BAB1_0204 or BAB1_0871 or BAB2_0506 or BAB2_0821 | -
ethanol:cytochrome c oxidoreductase | 2 H(+) + 2 ferrocytochrome c + acetaldehyde ⇌ 2 ferricytochrome c + ethanol | intracellular | 1.1.2.8 | BAB1_0128 or BAB1_0204 or BAB1_0871 or BAB2_0506 or BAB2_0821 | -
ethanol:cytochrome c oxidoreductase | 2 H(+) + 2 a reduced cytochrome cL + acetaldehyde ⇌ ethanol + 2 Cytochrome cL | intracellular | 1.1.2.7 | BAB1_0128 or BAB1_0204 or BAB1_0871 or BAB2_0506 or BAB2_0821 | -
enzyme N6-(dihydrolipoyl)lysine:NAD+ oxidoreductase | H(+) + NADH(2-) + Enzyme N6-(lipoyl)lysine ⇌ dihydrolipoylprotein + NAD(+) | intracellular | 1.8.1.4 | BAB1_1149 or BAB1_1918 or BAB2_0712 or BAB1_1922 or BAB1_1923 or BAB2_0031 or BAB2_0713 or BAB2_0714 or BAB2_0715 or BAB1_1150 or BAB1_1151 or BAB1_1152 or BAB2_0032 or BAB2_1042 | -
D-Fructose-1,6-bisphosphate 1-phosphohydrolase | H2O + D-fructofuranose 1,6-bisphosphate(4-) ⇌ beta-D-fructofuranose 6-phosphate(2-) + phosphate | intracellular | 3.1.3.11 | BAB1_1292 or BAB2_0364 or MetaCyc_GJOQ_2287_MONOMER or MetaCyc_GJOQ_867_MONOMER or MetaCyc_GJOQ_2608_MONOMER or MetaCyc_GJOQ_1317_MONOMER | -
alpha-D-Glucose 6-phosphate ketol-isomerase | beta-D-fructofuranose 6-phosphate(2-) ⇌ alpha-D-glucose 6-phosphate(2-) | intracellular | 5.3.1.9 | BAB1_0316 or MetaCyc_GJOQ_323_MONOMER | -
alpha-D-Glucose 1-phosphate 1,6-phosphomutase | alpha-D-glucose 6-phosphate(2-) ⇌ alpha-D-glucose 1-phosphate(2-) | intracellular | 5.4.2.10, 5.4.2.2, 5.4.2.5, 5.4.2.6, 5.4.2.8 | BAB1_0055 or MetaCyc_GJOQ_57_MONOMER | -
alpha-D-Glucose 6-phosphate ketol-isomerase | alpha-D-glucose 6-phosphate(2-) ⇌ beta-D-glucose 6-phosphate(2-) | intracellular | 5.1.3.15, 5.3.1.9 | BAB1_0316 | -
D-glucose-6-phosphate aldose-ketose-isomerase | beta-D-fructofuranose 6-phosphate(2-) ⇌ beta-D-glucose 6-phosphate(2-) | intracellular | 5.3.1.9 | BAB1_0316 or MetaCyc_GJOQ_323_MONOMER | -
ATP:beta-D-glucose 6-phosphotransferase | H(+) + beta-D-glucose 6-phosphate(2-) + ADP ⇌ beta-D-glucose + ATP | intracellular | 2.7.1.1, 2.7.1.2 | BAB2_1010 or MetaCyc_GJOQ_3264_MONOMER | -
D-glucose 1-epimerase | beta-D-glucose ⇌ alpha-D-glucose | intracellular | 5.1.3.3 | BAB1_0876 | -
ATP:alpha-D-glucose 6-phosphotransferase | H(+) + alpha-D-glucose 6-phosphate(2-) + ADP ⇌ ATP + alpha-D-glucose | intracellular | 2.7.1.1, 2.7.1.2 | BAB2_1010 | -
alpha-D-Glucose 6-phosphate phosphohydrolase | H2O + alpha-D-glucose 6-phosphate(2-) ⇌ phosphate + alpha-D-glucose | intracellular | 3.1.3.9 | BAB2_1010 | -
Polyphosphate:D-glucose 6-phosphotransferase | an oligophosphate + alpha-D-glucose ⇌ an oligophosphate + alpha-D-glucose 6-phosphate(2-) | intracellular | 2.7.1.63 | BAB2_1010 | -
Polyphosphate:D-glucose 6-phosphotransferase | beta-D-glucose + an oligophosphate ⇌ an oligophosphate + beta-D-glucose 6-phosphate(2-) | intracellular | 2.7.1.63 | BAB2_1010 | -
ADP:D-glucose 6-phosphotransferase | H(+) + AMP + beta-D-glucose 6-phosphate(2-) ⇌ beta-D-glucose + ADP | intracellular | 2.7.1.147 | BAB2_1010 | -
ADP:D-glucose 6-phosphotransferase | H(+) + AMP + alpha-D-glucose 6-phosphate(2-) ⇌ ADP + alpha-D-glucose | intracellular | 2.7.1.147 | BAB2_1010 | -
ATP:D-fructose-6-phosphate 1-phosphotransferase | H(+) + D-fructofuranose 1,6-bisphosphate(4-) + ADP ⇌ ATP + beta-D-fructofuranose 6-phosphate(2-) | intracellular | 2.7.1.11 | BAB1_1292 or BAB2_0364 | -
ADP:D-fructose-6-phosphate 1-phosphotransferase | H(+) + AMP + D-fructofuranose 1,6-bisphosphate(4-) ⇌ ADP + beta-D-fructofuranose 6-phosphate(2-) | intracellular | 2.7.1.146 | BAB1_1292 or BAB2_0364 | -
3-phospho-D-glycerate 1,2-phosphomutase | H(+) + 2,3-bisphosphonato-D-glycerate(5-) ⇌ 3-phosphonato-D-glyceroyl phosphate(4-) | intracellular | 5.4.2.1, 5.4.2.4 | MetaCyc_GJOQ_455_MONOMER | -

Genes: BAB2_0365, MetaCyc_GJOQ_2384_MONOMER, MetaCyc_GJOQ_2609_MONOMER, BAB1_0211, BAB2_0327, BAB2_0566, BAB2_0976, MetaCyc_GJOQ_2570_MONOMER, MetaCyc_GJOQ_3075_MONOMER, MetaCyc_GJOQ_3274_MONOMER, MetaCyc_GJOQ_3291_MONOMER, MetaCyc_GJOQ_3376_MONOMER, MetaCyc_GJOQ_1867_MONOMER, MetaCyc_GJOQ_2099_MONOMER, BAB1_0128, BAB1_0204, BAB1_0871, BAB2_0506, BAB2_0821, BAB1_1151, BAB1_1152, BAB1_1407, BAB1_1408, BAB2_0289, BAB1_1149, BAB1_1150, BAB1_1918, BAB2_0032, BAB2_0712, BAB2_1042, MetaCyc_GJOQ_2772_MONOMER, MetaCyc_GJOQ_1173_MONOMER, MetaCyc_GJOQ_1174_MONOMER, BAB1_1761, BAB1_0715, MetaCyc_GJOQ_1804_MONOMER, BAB1_1155, MetaCyc_GJOQ_1177_MONOMER, BAB1_0448, BAB2_1013, MetaCyc_GJOQ_455_MONOMER, MetaCyc_GJOQ_3267_MONOMER, BAB1_1741, MetaCyc_GJOQ_1784_MONOMER, BAB1_1161, BAB2_0367, MetaCyc_GJOQ_2611_MONOMER, MetaCyc_GJOQ_1183_MONOMER, BAB1_1292, BAB2_0364, MetaCyc_GJOQ_2287_MONOMER, MetaCyc_GJOQ_867_MONOMER, MetaCyc_GJOQ_2608_MONOMER, MetaCyc_GJOQ_1317_MONOMER, BAB1_0316, MetaCyc_GJOQ_323_MONOMER, BAB1_0055, MetaCyc_GJOQ_57_MONOMER, BAB2_1010, MetaCyc_GJOQ_3264_MONOMER, BAB1_0876, BAB1_1922, BAB1_1923, BAB2_0031, BAB2_0713, BAB2_0714, BAB2_0715, BAB1_1742, MetaCyc_GJOQ_1785_MONOMER, BAB1_1819, MetaCyc_GJOQ_1863_MONOMER, BAB2_0315, MetaCyc_GJOQ_1978_MONOMER, MetaCyc_GJOQ_2063_MONOMER

Subsystem: Glycolysis / Gluconeogenesis